EMBL GEMs Poseidonocella sedimentorum KMM 9023 NRIC 0796 JCM 17311 KCTC 23692: genome-scale metabolic model of Poseidonocella sedimentorum KMM 9023 NRIC 0796 JCM 17311 KCTC 23692
Built automatically with CarveMe from the RefSeq genome (Machado et al. 2018, PMID 30192979).

The model has 1570 reactions, 1159 metabolites and 791 genes. Metabolites by compartment: cytosol 840, periplasm 186, extracellular space 133.
The model file names no subsystems; reactions are grouped by the subsystem or pathway that their identifiers have in BiGG, VMH, KEGG or MetaCyc, so a group may be only a fragment of its pathway.

Subsystems (reactions, genes):
- Exchange and demand reactions: 135, 0
- Cofactor and Prosthetic Group Biosynthesis: 124, 107
- Transport, Inner Membrane: 119, 78
- Glycerophospholipid metabolism: 111, 13
- Nucleotide Salvage Pathway: 102, 53
- Cell Envelope Biosynthesis: 102, 40
- Alternate Carbon Metabolism: 83, 68
- Transport, Outer Membrane Porin: 70, 5
- Transport: 57, 64
- Membrane Lipid Metabolism: 56, 28
- Inorganic Ion Transport and Metabolism: 34, 34
- Arginine and proline metabolism: 30, 26
- Murein Recycling: 26, 21
- Glycolysis / Gluconeogenesis: 23, 28
- Transport, extracellular: 22, 13
- Purine and Pyrimidine Biosynthesis: 20, 20
- Tyrosine, Tryptophan, and Phenylalanine Metabolism: 19, 22
- Oxidative Phosphorylation: 18, 19
- PHAs Metabolism: 16, 2
- Valine, leucine, and isoleucine metabolism: 15, 17
- Folate Metabolism: 15, 13
- Methionine Metabolism: 14, 11
- Transport, Outer Membrane: 13, 8
- Aromatic Compounds Degradation, B Ketoadipate pathway: 13, 8
- Reactions with no subsystem: 13, 10
- Threonine and Lysine Metabolism: 12, 15
- Lipopolysaccharide Biosynthesis / Recycling: 12, 10
- Murein Biosynthesis: 12, 8
- Histidine metabolism: 11, 13
- Pentose phosphate pathway: 11, 11
- Cysteine Metabolism: 10, 18
- Carbohydrates and related molecules: 10, 5
- Citric Acid Cycle: 9, 10
- Glycine and Serine Metabolism: 9, 10
- Membrane Metabolism: 9, 1
- Lysine metabolism: 8, 6
- 4 hydroxyphenylacetate catabolism: 7, 3
- Nucleotides and nucleic acids: 7, 6
- Nitrogen metabolism: 7, 9
- Lipids: 6, 3
- Pyruvate metabolism: 6, 7
- Vitamins and Cofactor Biosynthesis: 6, 4
- Amino acids and related molecules: 6, 4
- Sterol Biosynthesis: 6, 3
- Anaplerotic Reactions: 6, 7
- Central Metabolism: 5, 7
- NAD Metabolism: 5, 4
- Nucleotides: 4, 3
- Alanine and Aspartate Metabolism: 4, 7
- Polyprenyl Metabolism: 4, 1
- Fatty acid synthesis: 4, 2
- Fructose and mannose metabolism: 4, 3
- Phosphate and sulfur: 4, 2
- Galactose metabolism: 4, 1
- Glutamate metabolism: 4, 7
- Tyrosine metabolism: 3, 1
- Fatty Acid Degradation: 3, 3
- Riboflavin metabolism: 3, 4
- Nucleotide Metabolism: 3, 3
- Sulfur metabolism: 3, 4
- Glycine, serine and threonine metabolism: 3, 2
- Aromatic Compound degradation: 3, 1
- Folate biosynthesis: 3, 2
- Valine, leucine and isoleucine degradation: 3, 2
- Fatty acid activation: 3, 2
- Glyoxylate and dicarboxylate metabolism: 3, 4
- Methylglyoxal Metabolism: 3, 4
- Glycine, serine, alanine, and threonine metabolism: 3, 3
- Pyrimidine metabolism: 3, 2
- Propanoate metabolism: 2, 2
- TCA cycle: 2, 3
- Glycerolipid metabolism: 2, 4
- Alternate Carbon and Nitrogen source, Amines and Polyamines Metabolism: 2, 2
- Other Amino Acid Metabolism: 2, 2
- Putative Transporters: 2, 0
- Pyrimidine catabolism: 2, 1
- Glyoxylate Metabolism: 2, 3
- Biomass and maintenance functions: 2, 3
- Amino Acid Metabolism: 2, 2
- Gluconeogenesis: 2, 3
- Respiration: 2, 2
- Benzoate degradation: 1, 2
- Urea cycle and metabolism of amino groups: 1, 1
- Carbohydrate Metabolism: 1, 0
- Alternate Carbon, Butanediol Metabolism: 1, 4
- Coenzymes and prosthetic groups: 1, 0
- Purine metabolism (De novo): 1, 2
- Stickland Reaction: 1, 1
- Redox Metabolism: 1, 1
- beta-Alanine metabolism: 1, 0
- Fatty Acid Metabolism: 1, 0
- Methane metabolism: 1, 2
- Wood Ljungadhl Pathway: 1, 1
- Membrane bioenergetics: 1, 1
- Glycolysis: 1, 2
- One carbon pool by folate: 1, 3
- Calvin cycle/Pentose phosphate pathway: 1, 1
- Purine metabolism: 1, 1
- Butanoate metabolism: 1, 1
- Fatty acid elongation: 1, 2
- Channel-type facilitator: 1, 5
- Anaplerotic Pathway: 1, 0
- Starch and sucrose metabolism: 1, 2
- Photosynthesis: 1, 1
- Inositol phosphate metabolism: 1, 0
- 1 2 Propanediol Catabolism: 1, 1
- Inositol Metabolism: 1, 1
- Energy Metabolism: 1, 1
- Other: 1, 0
- Vitamin B6 metabolism: 1, 1
- Pyridoxine Metabolism: 1, 1
- PEP-dependent transporter: 1, 0
- Secondary transporters: 1, 0
- Cofactor Metabolism: 1, 1
- Alanine, aspartate and glutamate metabolism: 1, 1
- Oxidoreduction of electron transfer metabolites: 1, 1
- SUCC transport: 1, 1
- Cofactor and Prosthetic Group Metabolism: 1, 3
- ATP-driven transport: 1, 5
- Thiamine metabolism: 1, 1
- Tryptophan metabolism: 1, 4
- UREA CYCLE: 1, 7
- Transport, ABC system: 1, 5

Biomass reaction Biomass reaction: 0.000215957 10-Formyltetrahydrofolate + 0.497466 L-Alanine + 0.000215957 S-Adenosyl-L-methionine + 0.286451 L-Arginine + 0.233442 L-Asparagine + 0.233442 L-Aspartate + 52.4155 ATP + 0.00504062 Calcium + 0.00504062 Chloride + 0.000557809 Coenzyme A + 9.68419e-05 Co2+ + 0.129292 CTP + 0.000686609 Cu2+ + 0.0886878 L-Cysteine + 0.0253397 DATP + 0.0261638 DCTP + 0.0261638 DGTP + 0.0253397 DTTP + 0.000215957 Flavin adenine dinucleotide oxidized + 0.00650293 Fe2+ + 0.00756142 Fe3+ + 0.254849 L-Glutamine + 0.254849 L-Glutamate + 0.59329 Glycine + 0.208303 GTP + 47.0666 H2O + 0.0917461 L-Histidine + 0.281354 L-Isoleucine + 0.189029 Potassium + 0.436303 L-Leucine + 0.332324 L-Lysine + 0.148832 L-Methionine + 0.00840103 Magnesium + 0.000215957 5,10-Methylenetetrahydrofolate + 0.000669178 Mn2+ + 9.68419e-05 Menaquinol 8 + 0.00177318 Nicotinamide adenine dinucleotide + 0.000432883 Nicotinamide adenine dinucleotide phosphate + 0.179414 L-Phenylalanine + 0.214074 L-Proline + 0.000215957 Pyridoxal 5'-phosphate + 0.000215957 Riboflavin + 0.208977 L-Serine + 0.004201 Sulfate + 0.000215957 5,6,7,8-Tetrahydrofolate + 0.000215957 Thiamine diphosphate + 0.245675 L-Threonine + 0.0550478 L-Tryptophan + 0.133541 L-Tyrosine + 0.0968419 Undecaprenyl-diphospho-N-acetylmuramoyl-(N-acetylglucosamine)-L-ala-D-glu-meso-2,6-diaminopimeloyl-D-ala-D-ala + 0.139553 UTP + 0.409798 L-Valine + 0.000330231 Zinc => 52.2462 ADP + 52.2462 H+ + 52.242 Phosphate + 0.749462 Diphosphate